# D-Amino acid metabolism - Bradyrhizobium quebecense
KEGG pathway bqb00470
Organism: Bradyrhizobium quebecense (Prokaryotes > Bacteria > Alphaproteobacteria > Bradyrhizobium)
Genes are placed on KEGG's reference pathway by orthology. The organism may not use every step.
Class: Metabolism > Metabolism of other amino acids

## Reactions
D-Ornithine <=> 5-Amino-2-oxopentanoic acid. D-Ornithine + 2-Oxo acid <=> 5-Amino-2-oxopentanoic acid + D-Amino acid (R02459, EC 2.6.1.21). Catalysed by D-alanine transaminase: J4P68_0012465.
D-Arginine <=> 5-Guanidino-2-oxopentanoate. D-Arginine + 2-Oxo acid <=> 5-Guanidino-2-oxopentanoate + D-Amino acid (R02924, EC 2.6.1.21). Catalysed by D-alanine transaminase: J4P68_0012465.
L-Alanine <=> D-Alanine (R00401, EC 5.1.1.1). Catalysed by alanine racemase: alr (J4P68_0037110).
D-Alanine <=> Pyruvate. D-Alanine + 2-Oxoglutarate <=> Pyruvate + D-Glutamate (R01148, EC 2.6.1.21). Catalysed by D-alanine transaminase: J4P68_0012465.
D-Alanine => D-Alanyl-D-alanine. ATP + 2 D-Alanine <=> ADP + Orthophosphate + D-Alanyl-D-alanine (R01150, EC 6.3.2.4). Catalysed by D-alanine-D-alanine ligase: J4P68_0000585, J4P68_0008560, J4P68_0021980.
D-Alanine <=> Pyruvate. D-Amino acid + Pyruvate <=> 2-Oxo acid + D-Alanine (R01344, EC 2.6.1.21). Catalysed by D-alanine transaminase: J4P68_0012465.
D-Glutamine => D-Glutamate. D-Glutamine + H2O <=> D-Glutamate + Ammonia (R01579, EC 3.5.1.2). Catalysed by glutaminase: glsA (J4P68_0035855); phosphoribosylformylglycinamidine synthase subunit PurQ / glutaminase: purQ (J4P68_0005400).
D-Glutamate => UDP-N-acetylmuramoyl-L-alanyl-D-glutamate. ATP + UDP-N-acetylmuramoyl-L-alanine + D-Glutamate <=> ADP + Orthophosphate + UDP-N-acetylmuramoyl-L-alanyl-D-glutamate (R02783, EC 6.3.2.9). Catalysed by UDP-N-acetylmuramoylalanine--D-glutamate ligase: murD (J4P68_0008590).
N-Acetyl-D-glutamate <=> N-Acetyl-L-glutamate (R13097, EC 5.1.1.25). Catalysed by L-Ala-D/L-Glu epimerase / N-acetyl-D-glutamate racemase: J4P68_0006355.
L-Glutamate <=> D-Glutamate (R00260, EC 5.1.1.3). Catalysed by glutamate racemase: murI (J4P68_0005270).
D-Phenylalanine => Phenylpyruvate. D-Phenylalanine + H2O + Quinone <=> Phenylpyruvate + Ammonia + Hydroquinone (R01374, EC 1.4.5.1). Catalysed by D-amino-acid dehydrogenase: J4P68_0004695, J4P68_0010040, J4P68_0035470.
D-Phenylalanine <=> Phenylpyruvate. D-Phenylalanine + 2-Oxoglutarate <=> Phenylpyruvate + D-Glutamate (R01582, EC 2.6.1.21). Catalysed by D-alanine transaminase: J4P68_0012465.
LL-2,6-Diaminoheptanedioate <=> meso-2,6-Diaminoheptanedioate (R02735, EC 5.1.1.7). Catalysed by diaminopimelate epimerase: dapF (J4P68_0018360).
meso-2,6-Diaminoheptanedioate => L-Lysine. meso-2,6-Diaminoheptanedioate <=> L-Lysine + CO2 (R00451, EC 4.1.1.20). Catalysed by diaminopimelate decarboxylase: lysA (J4P68_0014755).
D-Lysine => 6-Amino-2-oxohexanoate. D-Lysine + 2-Oxo acid <=> 6-Amino-2-oxohexanoate + D-Amino acid (R02851, EC 2.6.1.21). Catalysed by D-alanine transaminase: J4P68_0012465.
